Urate degradation in Taphrina deformans PYCC 5710

Class: Purine metabolism. Proteins placed by automatic annotation (unreviewed entries).

Sub-pathway: (S)-allantoin from urate
Step 1 of 3: factor independent urate hydroxylase (EC 1.7.3.3). Genes: TAPDE_005122 (R4XN45)
  urate + O2 + H2O = 5-hydroxyisourate + H2O2 [RHEA:21368]
